Organism: Rhodanobacter glycinis. Proteins placed by automatic annotation (unreviewed entries).

Sub-pathway: (R)-lactate from methylglyoxal
Step 2 of 2: hydroxyacylglutathione hydrolase (EC 3.1.2.6). Genes: gloB (SAMN05192579_11561, A0A1I4F2H6), gloB (EAH88_16840, A0A502BWY4)
  an S-(2-hydroxyacyl)glutathione + H2O = a 2-hydroxy carboxylate + glutathione + H(+) [RHEA:21864]

Pathway: methylglyoxal degradation (secondary metabolite metabolism) in Rhodanobacter glycinis.
